MapMan bin: Protein homeostasis > ubiquitin-proteasome system > ubiquitin-fold protein conjugation > RUB/NEDD8 conjugation (neddylation) > RUB ligase E3 activities > RUB ligase E3 protein (RBX1)
Species: Chlamydomonas reinhardtii
Database: MapMan bin assignment (PLAZA 5.0)
Identifier: 19.2.2.3.4.1
Parent bin: Protein homeostasis > ubiquitin-proteasome system > ubiquitin-fold protein conjugation > RUB/NEDD8 conjugation (neddylation) > RUB ligase E3 activities

Genes assigned to this bin (1):
- CHLRE_12g543450v5 (uncharacterized protein)
